A KEGG organism pathway
Organism: Chryseobacterium salivictor (Prokaryotes > Bacteria > Bacteroidota > Chryseobacterium)
Projected from a reference pathway through KEGG orthologs, so not all of it need apply to this organism.
Only part of this genome's gene assignments is listed here.

Interactions and regulation (reference wiring, genes placed by orthology):
* yvqK activates Cob(II)alamin by binding.
* Cobamide coenzyme activates mutB/scpA.
* Cobamide coenzyme binds argK.
* argK binds mutB/scpA.

Genes:
* metH_1 (NBC122_00486): Methionine synthase [K00548; EC 2.1.1.13]
* metH_2 (NBC122_00487): Methionine synthase [K00548; EC 2.1.1.13]
* yvqK (NBC122_00505): Cob(I)yrinic acid a,c-diamide adenosyltransferase [K00798; EC 2.5.1.17]
* mutB (NBC122_01028): Methylmalonyl-CoA mutase large subunit [K01847; EC 5.4.99.2]
* scpA (NBC122_02230): Methylmalonyl-CoA mutase [K01847; EC 5.4.99.2]
* argK (NBC122_00767): GTPase [K07588; EC 3.6.5.-]

Name of this pathway: Cobalamin transport and metabolism - Chryseobacterium salivictor
KEGG pathway csal04980
Class: Organismal Systems > Digestive system
